A KEGG organism pathway
Organism: Macrococcoides bohemicum (Prokaryotes > Bacteria > Bacilli > Macrococcoides)
Projected from a reference pathway through KEGG orthologs, so not all of it need apply to this organism.

## Reactions
* L-Aspartate => 4-Phospho-L-aspartate. ATP + L-Aspartate <=> ADP + 4-Phospho-L-aspartate (R00480, EC 2.7.2.4). Catalysed by aspartate kinase: HT586_06185, HT586_06665.
* Pyruvate + L-Aspartate 4-semialdehyde => (2S,4S)-4-Hydroxy-2,3,4,5-tetrahydrodipicolinate. L-Aspartate 4-semialdehyde + Pyruvate <=> (2S,4S)-4-Hydroxy-2,3,4,5-tetrahydrodipicolinate + H2O (R10147, EC 4.3.3.7). Catalysed by 4-hydroxy-tetrahydrodipicolinate synthase: HT586_06675.
* (2S,4S)-4-Hydroxy-2,3,4,5-tetrahydrodipicolinate => 2,3,4,5-Tetrahydrodipicolinate. 2,3,4,5-Tetrahydrodipicolinate + NAD+ + H2O <=> (2S,4S)-4-Hydroxy-2,3,4,5-tetrahydrodipicolinate + NADH + H+ (R04198, EC 1.17.1.8). Catalysed by 4-hydroxy-tetrahydrodipicolinate reductase: HT586_06680.
* (2S,4S)-4-Hydroxy-2,3,4,5-tetrahydrodipicolinate => 2,3,4,5-Tetrahydrodipicolinate. 2,3,4,5-Tetrahydrodipicolinate + NADP+ + H2O <=> (2S,4S)-4-Hydroxy-2,3,4,5-tetrahydrodipicolinate + NADPH + H+ (R04199, EC 1.17.1.8). Catalysed by 4-hydroxy-tetrahydrodipicolinate reductase: HT586_06680.

## Other genes on the map
* HT586_06670: aspartate-semialdehyde dehydrogenase [K00133; EC 1.2.1.11]

The pathway described above: Monobactam biosynthesis - Macrococcoides bohemicum
KEGG pathway mboe00261
Class: Metabolism > Biosynthesis of other secondary metabolites
